# Biosynthesis of various antibiotics - Olsenella uli
KEGG pathway ols00998
Organism: Olsenella uli (Prokaryotes > Bacteria > Actinomycetota > Olsenella)
The steps and any description are KEGG's general ones. This genome's genes are matched to them by orthology.
Class: Metabolism > Biosynthesis of other secondary metabolites

## Reactions
* Anthraniloyl-CoA => 2-Methylquinolin-4-ol. Anthraniloyl-CoA + 2 Malonyl-CoA <=> 2-Methylquinolin-4-ol + 3 CO2 + 3 CoA (R12049, EC 2.3.1.-). Catalysed by acyl carrier protein: Olsu_1013, Olsu_1050, Olsu_0525.
* Phosphoenolpyruvate <=> 3-Phosphonopyruvate (R00661, EC 5.4.2.9). Catalysed by phosphoenolpyruvate phosphomutase / 2-hydroxyethylphosphonate cytidylyltransferase: Olsu_0594.
* 3-Phosphonopyruvate => Phosphonoacetaldehyde. 3-Phosphonopyruvate <=> Phosphonoacetaldehyde + CO2 (R04053, EC 4.1.1.82). Catalysed by phosphonopyruvate decarboxylase: Olsu_0592.
* 2-Hydroxyethylphosphonate => Cytidine 5'-{[hydroxy(2-hydroxyethyl)phosphonoyl]phosphate}. 2-Hydroxyethylphosphonate + CTP <=> Cytidine 5'-{[hydroxy(2-hydroxyethyl)phosphonoyl]phosphate} + Diphosphate (R12498, EC 2.7.7.104). Catalysed by phosphoenolpyruvate phosphomutase / 2-hydroxyethylphosphonate cytidylyltransferase: Olsu_0594.
